Organism: Actinidia chinensis
Source: MapMan bin assignment (PLAZA 5.0)

Genes assigned to this bin (1):
- Actinidia29363

MapMan bin: RNA processing > RNA modification > adenosine deamination > TAD2-TAD3 tRNA adenosine deaminase complex > component TAD3
Identifier: 16.5.1.2.2
Parent bin: RNA processing > RNA modification > adenosine deamination > TAD2-TAD3 tRNA adenosine deaminase complex
